MapMan bin: Protein translocation > chloroplast > inner envelope Sec2 post-import insertion system > component SecY2
Species: Oryza brachyantha
Database: MapMan bin assignment (PLAZA 5.0)
Identifier: 23.1.4.2
Parent bin: Protein translocation > chloroplast > inner envelope Sec2 post-import insertion system

Genes assigned to this bin (1):
- LOC102718084 (preprotein translocase subunit SCY2, chloroplastic)
